A KEGG organism pathway
Organism: Devosia ginsengisoli (Prokaryotes > Bacteria > Alphaproteobacteria > Devosia)
Genes are placed on KEGG's reference pathway by orthology. The organism may not use every step.

## Reaction sequence 1 (genes listed for only part of it)
(1) D-Glyceraldehyde 3-phosphate + Pyruvate <=> 1-Deoxy-D-xylulose 5-phosphate. Pyruvate + D-Glyceraldehyde 3-phosphate <=> 1-Deoxy-D-xylulose 5-phosphate + CO2 (R05636, EC 2.2.1.7). Catalysed by 1-deoxy-D-xylulose-5-phosphate synthase: FPZ08_12280.
(2) 1-Deoxy-D-xylulose 5-phosphate => 2-C-Methyl-D-erythritol 4-phosphate. Reaction R05688. No gene is listed for this step.
(3) 2-C-Methyl-D-erythritol 4-phosphate => 4-(Cytidine 5'-diphospho)-2-C-methyl-D-erythritol. 2-C-Methyl-D-erythritol 4-phosphate + CTP <=> 4-(Cytidine 5'-diphospho)-2-C-methyl-D-erythritol + Diphosphate (R05633, EC 2.7.7.60). Catalysed by 2-C-methyl-D-erythritol 4-phosphate cytidylyltransferase / 2-C-methyl-D-erythritol 2,4-cyclodiphosphate synthase: FPZ08_05570.
(4) 4-(Cytidine 5'-diphospho)-2-C-methyl-D-erythritol => 2-Phospho-4-(cytidine 5'-diphospho)-2-C-methyl-D-erythritol. 4-(Cytidine 5'-diphospho)-2-C-methyl-D-erythritol + ATP <=> 2-Phospho-4-(cytidine 5'-diphospho)-2-C-methyl-D-erythritol + ADP (R05634, EC 2.7.1.148). Catalysed by 4-diphosphocytidyl-2-C-methyl-D-erythritol kinase: FPZ08_01005.
(5) 2-Phospho-4-(cytidine 5'-diphospho)-2-C-methyl-D-erythritol => 2-C-Methyl-D-erythritol 2,4-cyclodiphosphate. 2-Phospho-4-(cytidine 5'-diphospho)-2-C-methyl-D-erythritol <=> 2-C-Methyl-D-erythritol 2,4-cyclodiphosphate + CMP (R05637, EC 4.6.1.12). Catalysed by 2-C-methyl-D-erythritol 4-phosphate cytidylyltransferase / 2-C-methyl-D-erythritol 2,4-cyclodiphosphate synthase: FPZ08_05570.
(6) 2-C-Methyl-D-erythritol 2,4-cyclodiphosphate => 1-Hydroxy-2-methyl-2-butenyl 4-diphosphate. 2-C-Methyl-D-erythritol 2,4-cyclodiphosphate + 2 Reduced ferredoxin <=> 1-Hydroxy-2-methyl-2-butenyl 4-diphosphate + H2O + 2 Oxidized ferredoxin (R08689, EC 1.17.7.1). Catalysed by (E)-4-hydroxy-3-methylbut-2-enyl-diphosphate synthase: ispG (FPZ08_14165). Alternatively: 1-Hydroxy-2-methyl-2-butenyl 4-diphosphate + H2O + Oxidized flavodoxin <=> 2-C-Methyl-D-erythritol 2,4-cyclodiphosphate + Reduced flavodoxin (R10859, EC 1.17.7.3). Catalysed by (E)-4-hydroxy-3-methylbut-2-enyl-diphosphate synthase: ispG.
(7) 1-Hydroxy-2-methyl-2-butenyl 4-diphosphate => Isopentenyl diphosphate. 1-Hydroxy-2-methyl-2-butenyl 4-diphosphate + 2 Reduced ferredoxin + 2 H+ <=> Isopentenyl diphosphate + 2 Oxidized ferredoxin + H2O (R05884, EC 1.17.7.4). Catalysed by 4-hydroxy-3-methylbut-2-en-1-yl diphosphate reductase: ispH (FPZ08_01065).
(8) Isopentenyl diphosphate <=> Dimethylallyl diphosphate. Reaction R01123. No gene is listed for this step.

## Reaction sequence 2 (genes listed for only part of it)
(1) Dimethylallyl diphosphate + Isopentenyl diphosphate => Geranyl diphosphate. Dimethylallyl diphosphate + Isopentenyl diphosphate <=> Diphosphate + Geranyl diphosphate (R01658, EC 2.5.1.1). Catalysed by farnesyl diphosphate synthase: FPZ08_14145.
(2) Geranyl diphosphate + Isopentenyl diphosphate => trans,trans-Farnesyl diphosphate. Geranyl diphosphate + Isopentenyl diphosphate <=> Diphosphate + trans,trans-Farnesyl diphosphate (R02003, EC 2.5.1.10). Catalysed by farnesyl diphosphate synthase: FPZ08_14145.
(3) trans,trans-Farnesyl diphosphate + Isopentenyl diphosphate => Geranylgeranyl diphosphate. Reaction R02061. No gene is listed for this step.

## Further reactions
  Acetyl-CoA <=> Acetoacetyl-CoA. 2 Acetyl-CoA <=> CoA + Acetoacetyl-CoA (R00238, EC 2.3.1.9). Catalysed by acetyl-CoA C-acetyltransferase: FPZ08_01295, FPZ08_05425, FPZ08_12375.
  trans-Anhydromevalonate 5-phosphate => Isopentenyl phosphate. trans-Anhydromevalonate 5-phosphate <=> Isopentenyl phosphate + CO2 (R12895, EC 4.1.1.126). Catalysed by flavin prenyltransferase: FPZ08_15330.
  1-Hydroxy-2-methyl-2-butenyl 4-diphosphate => Dimethylallyl diphosphate. Dimethylallyl diphosphate + 2 Oxidized ferredoxin + H2O <=> 1-Hydroxy-2-methyl-2-butenyl 4-diphosphate + 2 Reduced ferredoxin + 2 H+ (R08210, EC 1.17.7.4). Catalysed by 4-hydroxy-3-methylbut-2-en-1-yl diphosphate reductase: ispH.
  trans,trans-Farnesyl diphosphate => di-trans,poly-cis-Undecaprenyl diphosphate. trans,trans-Farnesyl diphosphate + 8 Isopentenyl diphosphate <=> di-trans,poly-cis-Undecaprenyl diphosphate + 8 Diphosphate (R06447, EC 2.5.1.31). Catalysed by undecaprenyl diphosphate synthase: FPZ08_06265.
  trans,trans-Farnesyl diphosphate => all-trans-Octaprenyl diphosphate. trans,trans-Farnesyl diphosphate + 5 Isopentenyl diphosphate <=> all-trans-Octaprenyl diphosphate + 5 Diphosphate (R09248, EC 2.5.1.90). Catalysed by octaprenyl-diphosphate synthase: FPZ08_01010.

## Compounds on the reference map, across all species
Pyruvate; Acetyl-CoA; D-Glyceraldehyde 3-phosphate; Isopentenyl diphosphate; Dimethylallyl diphosphate; Acetoacetyl-CoA; Geranyl diphosphate; Geranylgeranyl diphosphate; (S)-3-Hydroxy-3-methylglutaryl-CoA; (R)-Mevalonate; trans,trans-Farnesyl diphosphate; (R)-5-Phosphomevalonate; (2E,6E)-Farnesol; (R)-5-Diphosphomevalonate; all-trans-Hexaprenyl diphosphate; cis-1,4-Polyisoprene; 2-trans,6-trans-Farnesal; all-trans-Nonaprenyl diphosphate; all-trans-Octaprenyl diphosphate; all-trans-Heptaprenyl diphosphate; Protein C-terminal S-farnesyl-L-cysteine; di-trans,poly-cis-Undecaprenyl diphosphate; Protein C-terminal S-farnesyl-L-cysteine methyl ester; Phytyl diphosphate; ditrans,polycis-Polyprenyl diphosphate; Polyprenol; 2-C-Methyl-D-erythritol 4-phosphate; 4-(Cytidine 5'-diphospho)-2-C-methyl-D-erythritol; 2-Phospho-4-(cytidine 5'-diphospho)-2-C-methyl-D-erythritol; 1-Deoxy-D-xylulose 5-phosphate; 2-C-Methyl-D-erythritol 2,4-cyclodiphosphate; 1-Hydroxy-2-methyl-2-butenyl 4-diphosphate; Isoprene; 2-cis,6-trans-Farnesyl diphosphate; all-trans-Decaprenyl diphosphate; trans,octacis-Decaprenyl diphosphate; Farnesylcysteine; 2-cis,6-cis-Farnesyl diphosphate; tritrans,heptacis-Undecaprenyl diphosphate; trans,polycis-Polyprenyl diphosphate; S-Farnesyl protein; trans,trans-Farnesyl phosphate; Isopentenyl phosphate; (R)-Mevalonate 3-phosphate; (R)-Mevalonate 3,5-bisphosphate; trans-Anhydromevalonate 5-phosphate

Name of this pathway: Terpenoid backbone biosynthesis - Devosia ginsengisoli
KEGG pathway dea00900
Class: Metabolism > Metabolism of terpenoids and polyketides

Terpenoids, also known as isoprenoids, are a large class of natural products consisting of isoprene (C5) units. There are two biosynthetic pathways, the mevalonate pathway and the non-mevalonate pathway or the MEP/DOXP pathway, for the terpenoid building blocks: isopentenyl diphosphate (IPP) and dimethylallyl diphosphate (DMAPP). The action of prenyltransferases then generates higher-order building blocks: geranyl diphosphate (GPP), farsenyl diphosphate (FPP), and geranylgeranyl diphosphate (GGPP), which are the precursors of monoterpenoids (C10), sesquiterpenoids (C15), and diterpenoids (C20), respectively. Condensation of these building blocks gives rise to the precursors of sterols (C30) and carotenoids (C40). The MEP/DOXP pathway is absent in higher animals and fungi, but in green plants the MEP/DOXP and mevalonate pathways co-exist in separate cellular compartments. The MEP/DOXP pathway, operating in the plastids, is responsible for the formation of essential oil monoterpenes and linalyl acetate, some sesquiterpenes, diterpenes, and carotenoids and phytol. The mevalonate pathway, operating in the cytosol, gives rise to triterpenes, sterols, and most sesquiterpenes.

## Related pathways
  Glycolysis / Gluconeogenesis; Ubiquinone and other terpenoid-quinone biosynthesis; Cysteine and methionine metabolism; Carotenoid biosynthesis
